One subsystem of EMBL GEMs Thiolapillus brandeum Hiromi 1, a genome-scale metabolic model of Thiolapillus brandeum Hiromi 1: 4 reactions and 2 genes.
The model file names no subsystems; reactions are grouped by the subsystem or pathway that their identifiers have in BiGG, VMH, KEGG or MetaCyc, so a group may be only a fragment of its pathway.

1. Histidinol phosphate transaminase, EC 2.6.1.9
   L-Glutamate + 3-(Imidazol-4-yl)-2-oxopropyl phosphate -> 2-Oxoglutarate + H+ + L-Histidinol phosphate  (cytosol)
   Genes: WP_041068334.1

2. O succinylhomoserine lyase  methanethiol, EC 4.2.99.9
   O-Succinyl-L-homoserine + Methanethiol -> H+ + L-Methionine + Succinate  (cytosol)

3. L methionine R oxide  H2O2
   Hydrogen peroxide + L-Methionine -> H2O + L methionine R oxide  (cytosol)
   Genes: WP_041068129.1

4. L methionine R oxide reductase  trdrd
   Reduced thioredoxin + L methionine R oxide -> H2O + L-Methionine + Oxidized thioredoxin  (cytosol)
   Genes: WP_041068129.1

Subsystem: Amino acids and related molecules